A KEGG organism pathway
Organism: Tenacibaculum vairaonense (Prokaryotes > Bacteria > Bacteroidota > Tenacibaculum)
The steps and any description are KEGG's general ones. This genome's genes are matched to them by orthology.
Only part of this genome's gene assignments is listed here.

[Reactions]
Isochorismate => 2-Succinyl-5-enolpyruvyl-6-hydroxy-3-cyclohexene-1-carboxylate. Isochorismate + 2-Oxoglutarate <=> 2-Succinyl-5-enolpyruvyl-6-hydroxy-3-cyclohexene-1-carboxylate + CO2 (R08165, EC 2.2.1.9). Catalysed by 2-succinyl-5-enolpyruvyl-6-hydroxy-3-cyclohexene-1-carboxylate synthase: menD (T19A02B_1912).
(1R,6R)-6-Hydroxy-2-succinylcyclohexa-2,4-diene-1-carboxylate => 2-Succinylbenzoate. 2-Succinylbenzoate + H2O <=> (1R,6R)-6-Hydroxy-2-succinylcyclohexa-2,4-diene-1-carboxylate (R04031, EC 4.2.1.113). Catalysed by o-succinylbenzoate synthase: T19A02B_1822.
2-Succinylbenzoyl-CoA <=> 1,4-Dihydroxy-2-naphthoyl-CoA. 2-Succinylbenzoyl-CoA <=> 1,4-Dihydroxy-2-naphthoyl-CoA + H2O (R07263, EC 4.1.3.36). Catalysed by naphthoate synthase: menB (T19A02B_1909).
1,4-Dihydroxy-2-naphthoate + all-trans-Polyprenyl diphosphate => Demethylmenaquinol. all-trans-Polyprenyl diphosphate + 1,4-Dihydroxy-2-naphthoate <=> Demethylmenaquinol + Diphosphate + CO2 (R10757, EC 2.5.1.74). Catalysed by 1,4-dihydroxy-2-naphthoate polyprenyltransferase: menA (T19A02B_1825).

This pathway is Ubiquinone and other terpenoid-quinone biosynthesis - Tenacibaculum vairaonense.
KEGG pathway tvai00130
Class: Metabolism > Metabolism of cofactors and vitamins
